L-methionine biosynthesis via de novo pathway in Serinibacter arcticus

Class: Amino-acid biosynthesis. Proteins placed by automatic annotation (unreviewed entries).

Sub-pathway: L-homocysteine from O-succinyl-L-homoserine
Step 1 of 1. Genes: metZ (C8046_14115, A0A2U1ZXB0), metZ (SERN_1479, A0A4Z1E0J3)
  O-succinyl-L-homoserine + hydrogen sulfide = L-homocysteine + succinate [RHEA:27826]

Sub-pathway: L-homoserine from L-aspartate
Step 1 of 3: aspartate kinase (EC 2.7.2.4). Genes: C8046_08755 (A0A2U1ZUX6), SERN_0777 (A0A4Z1E3A7)
  L-aspartate + ATP = 4-phospho-L-aspartate + ADP [RHEA:23776]
Step 2 of 3: aspartate-semialdehyde dehydrogenase (EC 1.2.1.11). Genes: asd (SERN_0776, A0A4Z1E3K4)
  L-aspartate 4-semialdehyde + phosphate + NADP(+) = 4-phospho-L-aspartate + NADPH + H(+) [RHEA:24284]
Step 3 of 3: homoserine dehydrogenase (EC 1.1.1.3). Genes: C8046_17485 (A0A2U1ZYU8), SERN_2619 (A0A4Z1DYV5)
  L-homoserine + NAD(+) = L-aspartate 4-semialdehyde + NADH + H(+) [RHEA:15757]
  L-homoserine + NADP(+) = L-aspartate 4-semialdehyde + NADPH + H(+) [RHEA:15761]

Sub-pathway: L-methionine from L-homocysteine (MetH route)
Step 1 of 1: methionine synthase (EC 2.1.1.13). Genes: metH (C8046_05320, A0A2U1ZTB4), SERN_0233 (A0A4Z1E9C8)
  (6S)-5-methyl-5,6,7,8-tetrahydrofolate + L-homocysteine = (6S)-5,6,7,8-tetrahydrofolate + L-methionine [RHEA:11172]

Sub-pathway: O-acetyl-L-homoserine from L-homoserine
Step 1 of 1: homoserine O-acetyltransferase (EC 2.3.1.31). Genes: metXA (C8046_08075, A0A2U1ZUG0), metXA (SERN_0688, A0A4Z1E3I9)
  L-homoserine + acetyl-CoA = O-acetyl-L-homoserine + CoA [RHEA:13701]

Not placed at a step:
Other members. Genes: C8046_12975 (A0A2U1ZWW9)
